Organism: Bellilinea caldifistulae. Proteins placed by automatic annotation (unreviewed entries).

Member: dTDP-4-dehydrorhamnose 3,5-epimerase (EC 5.1.3.13). Genes: AC812_11440 (A0A0P6X3N2)
  dTDP-4-dehydro-6-deoxy-alpha-D-glucose = dTDP-4-dehydro-beta-L-rhamnose [RHEA:16969]
Other members. Genes: AC812_15920 (A0A0N8GLF1), AC812_11425 (A0A0P6XQ94)

Pathway: dTDP-L-rhamnose biosynthesis (carbohydrate biosynthesis) in Bellilinea caldifistulae.
